Hydrogen sulfide biosynthesis in Desulfoscipio gibsoniae DSM 7213

Class: Sulfur metabolism. Proteins placed by automatic annotation (unreviewed entries).

Sub-pathway: sulfite from sulfate
Step 1 of 3: sulfate adenylyltransferase (EC 2.7.7.4). Genes: sat (Desgi_3703, R4KR45)
  sulfate + ATP + H(+) = adenosine 5'-phosphosulfate + diphosphate [RHEA:18133]
Step 2 of 3: adenylyl-sulfate kinase (EC 2.7.1.25). Genes: cysC (Desgi_1554, R4KN52)
  adenosine 5'-phosphosulfate + ATP = 3'-phosphoadenylyl sulfate + ADP + H(+) [RHEA:24152]
